Coenzyme metabolism > chlorophyll metabolism > chlorophyll biosynthesis > divinyl chlorophyllide-a 8-vinyl-reductase (DVR)
Elaeis guineensis, MapMan bin assignment (PLAZA 5.0)

Identifier: 7.13.1.7
Parent bin: Coenzyme metabolism > chlorophyll metabolism > chlorophyll biosynthesis

Genes assigned to this bin (2):
- p5.00_sc00021_p0021
- p5.00_sc00021_p0022
